One subsystem of EMBL GEMs Yaniella halotolerans DSM 15476, a genome-scale metabolic model of Yaniella halotolerans DSM 15476: 10 reactions and 11 genes.
The model file names no subsystems; reactions are grouped by the subsystem or pathway that their identifiers have in BiGG, VMH, KEGG or MetaCyc, so a group may be only a fragment of its pathway.

1. D-serine dehydrogenase
   Nicotinamide adenine dinucleotide phosphate + D-Serine ⇌ 2-Aminomalonate semialdehyde + H+ + Nicotinamide adenine dinucleotide phosphate - reduced  (cytosol)
   Genes: WP_022870940.1

2. L-serine dehydrogenase, EC 1.1.1.276
   Nicotinamide adenine dinucleotide phosphate + L-Serine ⇌ 2-Aminomalonate semialdehyde + H+ + Nicotinamide adenine dinucleotide phosphate - reduced  (cytosol)
   Genes: WP_022869507.1 or WP_022870940.1

3. Glycerate kinase, EC 2.7.1.31
   ATP + (R)-Glycerate → D-Glycerate 2-phosphate + ADP + H+  (cytosol)
   Genes: WP_022869455.1 or WP_022870464.1

4. Phosphoglycerate dehydrogenase, EC 1.1.1.95
   3-Phospho-D-glycerate + Nicotinamide adenine dinucleotide → 3-Phosphohydroxypyruvate + H+ + Nicotinamide adenine dinucleotide - reduced  (cytosol)
   Genes: WP_051129740.1

5. Phosphoserine transaminase, EC 2.6.1.52
   3-Phosphohydroxypyruvate + L-Glutamate → 2-Oxoglutarate + O-Phospho-L-serine  (cytosol)
   Genes: WP_022871534.1

6. Phosphoserine phosphatase (L-serine), EC 3.1.3.3
   H2O + O-Phospho-L-serine → Phosphate + L-Serine  (cytosol)
   Genes: WP_084677353.1

7. Glycine hydroxymethyltransferase, reversible, EC 2.1.2.1
   L-Serine + 5,6,7,8-Tetrahydrofolate ⇌ Glycine + H2O + 5,10-Methylenetetrahydrofolate  (cytosol)
   Genes: WP_022869387.1 or WP_022871456.1

8. Glycine C-acetyltransferase, EC 2.3.1.37
   Acetyl-CoA + Glycine ⇌ L-2-Amino-3-oxobutanoate + Coenzyme A  (cytosol)

9. L-serine deaminase, EC 4.3.1.19
   L-Serine → Ammonium + Pyruvate  (cytosol)
   Genes: WP_022869338.1 or WP_022871563.1

10. D-serine deaminase, EC 4.3.1.18
   D-Serine → Ammonium + Pyruvate  (cytosol)
   Genes: WP_022871563.1

Subsystem: Glycine and Serine Metabolism